# Ankrd48
Organism: Mus musculus (translated from human by orthology)
Evidence: text mining, prediction, high-throughput screens or automatic expansion of pathway diagrams; not curated as such by hand
Identifier: Q9EQ29

Text-mined or predicted regulation:
- Egr1 (Early growth response protein 1) regulates transcription of Ankrd48 [ENCODE-proximal, PAZAR, DoRothEA confidence D; PMID 20690147]
- Znf263 (Zinc finger protein 263) regulates transcription of Ankrd48 [ENCODE-proximal, PAZAR, DoRothEA confidence D; PMID 19887448]
- Transcription factors without a cited paper, each regulates transcription of Ankrd48: Ar, Cebpa, Prdm14, Sox2, Tfap2c [PAZAR, DoRothEA confidence D]; Atf3, Batf, Bcl11a, Bcl3, Bclaf1, Bdp1, Bhlhe40, Brca1, Brf1, Brf2, Ccnt2, Cebpb, Ctbp2, E2f6, Ebf1, Elk4, Ep300, Esr1, Esrra, Fosl1, Fosl2, Foxa1, Gabpa, Gata1, Gata3, Gtf2b, Gtf2f1, Hdac2, Hmgn3, Hnf4g, Hsf1, Irf1, Irf3, Irf4, Jun, Jund, Kat2a, Maff, Mafk, Max, Mef2c, Mxi1, Myc, Nanog, Nelfe, Nfe2, Nfkb1, Nr2c2, Nr3c1, Nrf1, Pax5, Pou5f1, Ppargc1a, Prdm1, Rad21, Rfx5, Rxra, Setdb1, Sin3a, Sirt6, Six5, Smarca4, Smarcc1, Smc3, Sp1, Sp2, Spi1, Srebf1, Srebf2, Srf, Stat1, Supt20, Suz12, Taf7, Tbp, Tcf12, Trim28, Usf1, Usf2, Wrnip1, Xrcc4, Yy1, Zbtb33, Zeb1, Zfp110, Zfp369, Zzz3 [ENCODE-proximal]; Ctcf, E2f1, Ets1, Fos, Gata2, Hnf4a, Tal1 [ENCODE-proximal, PAZAR, DoRothEA confidence D]